One subsystem of 702969.3 (emmamglass/ProbioticsAndWomensHealth), a genome-scale metabolic model of Corynebacterium gottingense: 8 reactions and 9 genes.
The model file names no subsystems; reactions are grouped by the subsystem or pathway that their identifiers have in BiGG, VMH, KEGG or MetaCyc, so a group may be only a fragment of its pathway.
Gene identifiers with a prefix, such as cii:CIMIT_02735, appear to be sequence matches in KEGG and can belong to other species.

- Toxopyrimidine + ATP <-> ADP + H+ + 4-Amino-5-phosphomethyl-2-methylpyrimidine in the cytosol. Hydroxymethylpyrimidine Kinase (Phosphorylating) (EC 2.7.1.49), encoded by cii:CIMIT_02735.
- 4-Amino-5-phosphomethyl-2-methylpyrimidine + ATP <-> 4-Amino-2-methyl-5-diphosphomethylpyrimidine + ADP in the cytosol. Hydroxymethylpyrimidine Phosphokinase (EC 2.7.4.7), encoded by cii:CIMIT_02735.
- 4-Methyl-5--2-phosphoethyl-thiazole + H+ + 4-Amino-2-methyl-5-diphosphomethylpyrimidine <-> PPi + Thiamine phosphate in the cytosol. Tmp-Ppase (EC 2.5.1.3), encoded by cii:CIMIT_02730.
- Thiamine phosphate + H2O -> Thiamin + Phosphate + H+ in the cytosol. Rxnqt-4191.D (EC 3.1.3.-, 3.1.3.100, 3.1.3.2), encoded by cii:CIMIT_02880 or psuu:Psuf_007680 or cgv:CGLAU_00795 or llm:llmg_1854.
- TPP + H2O <-> Phosphate + H+ + Thiamine phosphate in the cytosol. Thiamin Diphosphate Phosphohydrolase (EC 3.6.1.15), encoded by cii:CIMIT_02880 or psuu:Psuf_007680.
- ATP + Thiamine phosphate -> ADP + TPP in the cytosol. ATP:thiamin-phosphate phosphotransferase (EC 2.7.4.16), encoded by cii:CIMIT_05460.
- Glycine -> Iminoglycine + 2 H+ in the cytosol. glycine oxidase (EC 1.4.3.19), encoded by cii:CIMIT_02725.
- Pyruvate + H+ + Glyceraldehyde3-phosphate -> CO2 + 1-deoxy-D-xylulose5-phosphate in the cytosol. 1-Deoxy-D-Xylulose-5-Phosphate Synthase (EC 2.2.1.7), encoded by cii:CIMIT_07135.

Genes: cii:CIMIT_02880, psuu:Psuf_007680, cgv:CGLAU_00795, llm:llmg_1854, cii:CIMIT_02735, cii:CIMIT_02730, cii:CIMIT_02725, cii:CIMIT_05460, cii:CIMIT_07135

Subsystem: Thiamine metabolism